Organism: Paenibacillus solani. Proteins placed by automatic annotation (unreviewed entries).

Member: dTDP-4-dehydrorhamnose 3,5-epimerase (EC 5.1.3.13). Genes: AM231_27375 (A0A0M1N2F0), AM231_02630 (A0A0M1P107)
  dTDP-4-dehydro-6-deoxy-alpha-D-glucose = dTDP-4-dehydro-beta-L-rhamnose [RHEA:16969]
Other members. Genes: AM231_27385 (A0A0M1N2G4)

Pathway: dTDP-L-rhamnose biosynthesis (carbohydrate biosynthesis) in Paenibacillus solani.
